One subsystem of Gut microbiome atlas model msp_1840, a genome-scale metabolic model of unclassified Clostridiales Family XIII. Incertae Sedis (metagenomic species pangenome msp_1840): 3 reactions.
The model file names no subsystems; reactions are grouped by the subsystem or pathway that their identifiers have in BiGG, VMH, KEGG or MetaCyc, so a group may be only a fragment of its pathway.

- ATP + Pyridoxal → ADP + Pyridoxal phosphate in the cytosol. ATP:pyridoxal 5'-phosphotransferase (EC 2.7.1.35), no gene assigned.
- 2-Oxoglutarate + 4-(Phosphonooxy)-threonine ⇌ L-Glutamate + 2-Oxo-3-hydroxy-4-phosphobutanoate in the cytosol. O-Phospho-4-hydroxy-L-threonine:2-oxoglutarate aminotransferase (EC 2.6.1.52), no gene assigned.
- H2O + 4-(Phosphonooxy)-threonine → Phosphate + H+ + 4-Hydroxy-L-threonine in the cytosol. O-Phospho-4-hydroxy-L-threonine phospho-lyase (adding water) (EC 4.2.3.1), no gene assigned.

Subsystem: Vitamin B6 metabolism